Quinolate metabolism in Alligator mississippiensis

Class: Secondary metabolite metabolism. Proteins placed by automatic annotation (unreviewed entries).

Member: aminocarboxymuconate-semialdehyde decarboxylase (EC 4.1.1.45). Genes: ACMSD (Y1Q_0011687, A0A151M0U6)
  (2Z,4Z)-2-amino-3-carboxymuconate 6-semialdehyde + H(+) = 2-aminomuconate 6-semialdehyde + CO2 [RHEA:16557]
